XMP biosynthesis via de novo pathway in Microvirga tunisiensis

Class: Purine metabolism. Proteins placed by automatic annotation (unreviewed entries).

Sub-pathway: XMP from IMP
Step 1 of 1: IMP dehydrogenase (EC 1.1.1.205). Genes: guaB (FS320_18000, A0A5N7MJE3)
  IMP + NAD(+) + H2O = XMP + NADH + H(+) [RHEA:11708]
